NADH dehydrogenase in Paenalkalicoccus suaedae M4U3P1

Genome GCF_006965545.2 (Bacilli); 1 of 15 orthologous groups present.

- NuoL, Membrane H+-translocase/NADH:ubiquinone oxidoreductase subunit 5 (chain L)/Multisubunit Na+/H+ antiporter, MnhA subunit (COG1009; EC 7.1.1.2): FLK61_RS07495 (WP_176008861.1, 807 aa)
  a ubiquinone + NADH + 5 H(+)(in) = a ubiquinol + NAD(+) + 4 H(+)(out)
Not found in this genome: NuoB (COG0377), NuoD (COG0649), NuoK (COG0713), NuoA (COG0838), NuoJ (COG0839), NuoC (COG0852), NuoH (COG1005), NuoN (COG1007), NuoM (COG1008), NuoG (COG1034), NuoI (COG1143), NuoF (COG1894), NuoE (COG1905), NDUFA12 (COG3761)
